Pathway: Teichoic acid biosynthesis - Sporomusa termitida
KEGG pathway sted00552
Organism: Sporomusa termitida (Prokaryotes > Bacteria > other Bacillota > Sporomusa)
Projected from a reference pathway through KEGG orthologs, so not all of it need apply to this organism.
Class: Metabolism > Glycan biosynthesis and metabolism

[Reactions]
di-trans,poly-cis-Undecaprenyl diphosphate => di-trans,poly-cis-Undecaprenyl phosphate. di-trans,poly-cis-Undecaprenyl diphosphate + H2O <=> di-trans,poly-cis-Undecaprenyl phosphate + Orthophosphate (R05627, EC 3.6.1.27). Catalysed by undecaprenyl-diphosphatase: uppP (SPTER_00350).
UDP-N-acetyl-D-glucosamine + di-trans,poly-cis-Undecaprenyl phosphate => N-Acetyl-alpha-D-glucosaminyl-diphospho-ditrans,octacis-undecaprenol. UDP-N-acetyl-D-glucosamine + di-trans,poly-cis-Undecaprenyl phosphate <=> N-Acetyl-alpha-D-glucosaminyl-diphospho-ditrans,octacis-undecaprenol + UMP (R12859, EC 2.7.8.33). Catalysed by UDP-GlcNAc:undecaprenyl-phosphate/decaprenyl-phosphate GlcNAc-1-phosphate transferase: tagO (SPTER_35400).
N-Acetyl-alpha-D-glucosaminyl-diphospho-ditrans,octacis-undecaprenol + UDP-N-acetyl-D-mannosamine => N-Acetyl-beta-D-mannosaminyl-(1->4)-N-acetyl-alpha-D-glucosaminyl-diphospho-ditrans,octacis-undecaprenol. UDP-N-acetyl-D-mannosamine + N-Acetyl-alpha-D-glucosaminyl-diphospho-ditrans,octacis-undecaprenol <=> N-Acetyl-beta-D-mannosaminyl-(1->4)-N-acetyl-alpha-D-glucosaminyl-diphospho-ditrans,octacis-undecaprenol + UDP (R06129, EC 2.4.1.187). Catalysed by N-acetylglucosaminyldiphosphoundecaprenol N-acetyl-beta-D-mannosaminyltransferase: tagA (SPTER_19760).
UDP-D-glucose + 1,2-Diacyl-sn-glycerol => beta-Glc-DAG. UDP-D-glucose + 1,2-Diacyl-sn-glycerol <=> UDP + beta-Glc-DAG (R12898, EC 2.4.1.315). Catalysed by processive 1,2-diacylglycerol beta-glucosyltransferase: ugtP_1 (SPTER_18040), ugtP_2 (SPTER_48330).
UDP-D-glucose + beta-Glc-DAG => Glc2-DAG. UDP-D-glucose + beta-Glc-DAG <=> UDP + Glc2-DAG (R12899, EC 2.4.1.315). Catalysed by processive 1,2-diacylglycerol beta-glucosyltransferase: ugtP_1, ugtP_2.

[Other genes on the map]
tagU (SPTER_14610): Polyisoprenyl-teichoic acid--peptidoglycan teichoic acid transferase TagU [K01005; EC 2.7.8.-]
lytR_2 (SPTER_42010): Transcriptional regulator LytR [K01005; EC 2.7.8.-]
